TRNA-queuosine biosynthesis in Duganella aquatilis

Class: tRNA modification. Proteins placed by automatic annotation (unreviewed entries).

Member: preQ1 synthase (EC 1.7.1.13). Genes: queF (GJ698_23545, A0A844D4M6)
  7-aminomethyl-7-carbaguanine + 2 NADP(+) = 7-cyano-7-carbaguanine + 2 NADPH + 3 H(+) [RHEA:13409]
Member: tRNA-guanosine(34) preQ1 transglycosylase (EC 2.4.2.29). Genes: tgt (GJ698_23175, A0A844DE31)
  7-aminomethyl-7-carbaguanine + guanosine(34) in tRNA = 7-aminomethyl-7-carbaguanosine(34) in tRNA + guanine [RHEA:24104]
Member: S-adenosylmethionine:tRNA ribosyltransferase-isomerase (EC 2.4.99.17). Genes: queA (GJ698_23180, A0A844D1N0)
  7-aminomethyl-7-carbaguanosine(34) in tRNA + S-adenosyl-L-methionine = epoxyqueuosine(34) in tRNA + adenine + L-methionine + 2 H(+) [RHEA:32155]
Member: epoxyqueuosine reductase (EC 1.17.99.6). Genes: queG (GJ698_14190, A0A844CXS2)
  epoxyqueuosine(34) in tRNA + AH2 = queuosine(34) in tRNA + A + H2O [RHEA:32159]
